Alpha-ribazole biosynthesis in Salsuginibacillus halophilus

Class: Nucleoside biosynthesis. Proteins placed by automatic annotation (unreviewed entries).

Sub-pathway: alpha-ribazole from 5,6-dimethylbenzimidazole
Step 1 of 2: nicotinate-nucleotide--dimethylbenzimidazole phosphoribosyltransferase (EC 2.4.2.21). Genes: cobT (B0H94_10563, A0A2P8HL18)
  5,6-dimethylbenzimidazole + nicotinate beta-D-ribonucleotide = alpha-ribazole 5'-phosphate + nicotinate + H(+) [RHEA:11196]
